Pathway: Galactose metabolism - Butyrivibrio proteoclasticus
KEGG pathway bpb00052
Organism: Butyrivibrio proteoclasticus (Prokaryotes > Bacteria > Clostridia > Butyrivibrio)
The steps and any description are KEGG's general ones. This genome's genes are matched to them by orthology.
Class: Metabolism > Carbohydrate metabolism

Galactose degradation, Leloir pathway, galactose => alpha-D-glucose-1P (module M00632, complete in this genome)
Step 1: D-Galactose <=> alpha-D-Galactose (R10619, EC 5.1.3.3). Catalysed by aldose 1-epimerase: bpr_I0228.
Step 2: alpha-D-Galactose => alpha-D-Galactose 1-phosphate. ATP + alpha-D-Galactose <=> ADP + alpha-D-Galactose 1-phosphate (R01092, EC 2.7.1.6). Catalysed by galactokinase: galK (bpr_I2843).
Step 3: alpha-D-Galactose 1-phosphate + UDP-glucose <=> UDP-alpha-D-galactose + D-Glucose 1-phosphate. UDP-glucose + alpha-D-Galactose 1-phosphate <=> D-Glucose 1-phosphate + UDP-alpha-D-galactose (R00955, EC 2.7.7.12). Catalysed by UDPglucose--hexose-1-phosphate uridylyltransferase: galT (bpr_I2842).
Step 4: UDP-alpha-D-galactose <=> UDP-glucose. UDP-glucose <=> UDP-alpha-D-galactose (R00291, EC 5.1.3.2). Catalysed by UDP-glucose 4-epimerase: galE (bpr_I0192).

Further reactions
  UDP-alpha-D-galactose <=> UDP-alpha-D-galactofuranose (R00505, EC 5.4.99.9). Catalysed by UDP-galactopyranose mutase: glf (bpr_I2305).
  D-Tagatose 6-phosphate <=> D-Tagatose 1,6-bisphosphate. D-Tagatose 6-phosphate + ATP <=> D-Tagatose 1,6-bisphosphate + ADP (R03236, EC 2.7.1.11). Catalysed by 6-phosphofructokinase 1: pfkA4 (bpr_I2767); ATP-dependent phosphofructokinase / diphosphate-dependent phosphofructokinase: pfkA1 (bpr_I0224), pfkA3 (bpr_I2648), pfkA2 (bpr_I1068).
  D-Tagatose 6-phosphate <=> D-Tagatose 1,6-bisphosphate. CTP + D-Tagatose 6-phosphate <=> CDP + D-Tagatose 1,6-bisphosphate (R03237, EC 2.7.1.11). Catalysed by 6-phosphofructokinase 1: pfkA4.
  D-Tagatose 6-phosphate <=> D-Tagatose 1,6-bisphosphate. UTP + D-Tagatose 6-phosphate <=> UDP + D-Tagatose 1,6-bisphosphate (R03238, EC 2.7.1.11). Catalysed by 6-phosphofructokinase 1: pfkA4.
  D-Tagatose 6-phosphate <=> D-Tagatose 1,6-bisphosphate. ITP + D-Tagatose 6-phosphate <=> IDP + D-Tagatose 1,6-bisphosphate (R03239, EC 2.7.1.11). Catalysed by 6-phosphofructokinase 1: pfkA4.
  Lactose => alpha-D-Glucose + D-Galactose. Lactose + H2O <=> alpha-D-Glucose + D-Galactose (R01678, EC 3.2.1.23). Catalysed by beta-galactosidase: bga2A (bpr_I0279), gh2C (bpr_I0175), gh2E (bpr_I1687), bga2B (bpr_III209), gh2A (bpr_I0691).
  alpha-D-Glucose <=> alpha-D-Glucose 6-phosphate. ATP + alpha-D-Glucose <=> ADP + alpha-D-Glucose 6-phosphate (R01786, EC 2.7.1.2). Catalysed by glucokinase: glk (bpr_I0100), bpr_III021.
  Galactan => D-Galactose. Galactan + H2O <=> D-Galactose + Galactan (R01105, EC 3.2.1.23). Catalysed by beta-galactosidase: bga2A, gh2C, gh2E, bga2B, gh2A; beta-galactosidase: bga35A (bpr_I0938), bga35B (bpr_I2006).
  alpha-D-Galactosyl-(1->3)-1D-myo-inositol <=> D-Galactose + myo-Inositol. alpha-D-Galactosyl-(1->3)-1D-myo-inositol + H2O <=> myo-Inositol + D-Galactose (R01194, EC 3.2.1.22). Catalysed by alpha-galactosidase: aga27A (bpr_I0205), aga36C (bpr_III065), aga36B (bpr_I2883), aga36A (bpr_I0788), gh27A (bpr_I0090).
  Raffinose => Sucrose. Raffinose + H2O <=> D-Galactose + Sucrose (R01103, EC 3.2.1.22). Catalysed by alpha-galactosidase: aga27A, aga36C, aga36B, aga36A, gh27A.
  Sucrose => D-Glucose + D-Fructose. Sucrose + H2O <=> D-Fructose + D-Glucose (R00801, EC 3.2.1.10, 3.2.1.20, 3.2.1.26). Catalysed by oligo-1,6-glucosidase: treC (bpr_I0135); alpha-glucosidase: amy13F (bpr_I0700), gh31D (bpr_I2860), amy13E (bpr_I2904), amy13G (bpr_I0729); beta-fructofuranosidase: scr32A (bpr_I1703), gh32B (bpr_I1953), gh32A (bpr_I1704).
  Raffinose => Melibiose. Raffinose + H2O <=> Melibiose + D-Fructose (R02410, EC 3.2.1.26). Catalysed by beta-fructofuranosidase: scr32A, gh32B, gh32A.
  Melibiose => D-Galactose + D-Glucose. Melibiose + H2O <=> D-Galactose + D-Glucose (R01101, EC 3.2.1.22). Catalysed by alpha-galactosidase: aga27A, aga36C, aga36B, aga36A, gh27A.
  Stachyose => D-Galactose + Raffinose. Stachyose + H2O <=> Raffinose + D-Galactose (R03634, EC 3.2.1.22). Catalysed by alpha-galactosidase: aga27A, aga36C, aga36B, aga36A, gh27A.
  Stachyose => D-Gal alpha 1->6D-Gal alpha 1->6D-Glucose. Stachyose + H2O <=> D-Gal alpha 1->6D-Gal alpha 1->6D-Glucose + D-Fructose (R03635, EC 3.2.1.26). Catalysed by beta-fructofuranosidase: scr32A, gh32B, gh32A.
  D-Gal alpha 1->6D-Gal alpha 1->6D-Glucose => Melibiose + D-Galactose. D-Gal alpha 1->6D-Gal alpha 1->6D-Glucose + H2O <=> D-Galactose + Melibiose (R05549, EC 3.2.1.22). Catalysed by alpha-galactosidase: aga27A, aga36C, aga36B, aga36A, gh27A.
  D-Glucose 1-phosphate <=> alpha-D-Glucose 6-phosphate (R00959, EC 5.4.2.2). Catalysed by phosphoglucomutase: bpr_I0554, bpr_I1037.
  3-beta-D-Galactosyl-sn-glycerol <=> Glycerol + D-Galactose. 3-beta-D-Galactosyl-sn-glycerol + H2O <=> D-Galactose + Glycerol (R01104, EC 3.2.1.22). Catalysed by alpha-galactosidase: aga27A, aga36C, aga36B, aga36A, gh27A.
  Epimelibiose <=> D-Mannose + D-Galactose. Epimelibiose + H2O <=> D-Mannose + D-Galactose (R01329, EC 3.2.1.22). Catalysed by alpha-galactosidase: aga27A, aga36C, aga36B, aga36A, gh27A.
  Melibiitol <=> D-Sorbitol + D-Galactose. Melibiitol + H2O <=> D-Sorbitol + D-Galactose (R02926, EC 3.2.1.22). Catalysed by alpha-galactosidase: aga27A, aga36C, aga36B, aga36A, gh27A.

Modules complete in this genome
  Galactose degradation, Leloir pathway, galactose => alpha-D-glucose-1P (M00632)
  UDP-Gal biosynthesis, Gal => UDP-Gal (M00554)
  UDP-Galf biosynthesis, UDP-Glc => UDP-Galf (M01004)
